Tryptophan metabolism - Aerosticca soli
KEGG pathway rbd00380
Organism: Aerosticca soli (Prokaryotes > Bacteria > other Gammaproteobacteria > Aerosticca)
Derived from the reference map by orthology, which does not show that the pathway is active here.
Only part of this genome's gene assignments is listed here.
Class: Metabolism > Amino acid metabolism

[Tryptophan metabolism, tryptophan => kynurenine => 2-aminomuconate (module M00038, partly present)]
Step 1: L-Tryptophan => L-Formylkynurenine. L-Tryptophan + Oxygen <=> L-Formylkynurenine (R00678, EC 1.13.11.11). Catalysed by tryptophan 2,3-dioxygenase: ALSL_0693.
Step 2: L-Formylkynurenine => L-Kynurenine. Reaction R01959.
Step 3: L-Kynurenine => 3-Hydroxy-L-kynurenine. L-Kynurenine + Oxygen + NADPH + H+ <=> 3-Hydroxy-L-kynurenine + NADP+ + H2O (R01960, EC 1.14.13.9). Catalysed by kynurenine 3-monooxygenase: ALSL_1919.
Step 4: 3-Hydroxy-L-kynurenine => 3-Hydroxyanthranilate. 3-Hydroxy-L-kynurenine + H2O <=> 3-Hydroxyanthranilate + L-Alanine (R02668, EC 3.7.1.3). Catalysed by kynureninase: ALSL_1207.
Step 5: 3-Hydroxyanthranilate => 2-Amino-3-carboxymuconate semialdehyde. 3-Hydroxyanthranilate + Oxygen <=> 2-Amino-3-carboxymuconate semialdehyde (R02665, EC 1.13.11.6). Catalysed by 3-hydroxyanthranilate 3,4-dioxygenase: ALSL_1880.
Step 6: 2-Amino-3-carboxymuconate semialdehyde => 2-Aminomuconate semialdehyde. 2-Amino-3-carboxymuconate semialdehyde <=> 2-Aminomuconate semialdehyde + CO2 (R04323, EC 4.1.1.45). Catalysed by aminocarboxymuconate-semialdehyde decarboxylase: ALSL_1091.
Step 7: 2-Aminomuconate semialdehyde => 2-Aminomuconate. 2-Aminomuconate semialdehyde + NAD+ + H2O <=> 2-Aminomuconate + H+ + NADH (R03889, EC 1.2.1.32). Catalysed by aminomuconate-semialdehyde/2-hydroxymuconate-6-semialdehyde dehydrogenase: ALSL_0880.

[Further reactions]
* 3-Hydroxyanthranilate => Cinnavalininate. 2 3-Hydroxyanthranilate + 4 Oxygen <=> Cinnavalininate + 2 Superoxide + 2 Hydrogen peroxide + 2 H+ (R02670, EC 1.11.1.6). Catalysed by catalase: ALSL_1299.
* (Indol-3-yl)acetamide => Indole-3-acetate. (Indol-3-yl)acetamide + H2O <=> Indole-3-acetate + Ammonia (R03096, EC 3.5.1.4). Catalysed by amidase: ALSL_2006.
* L-Formylkynurenine => Formylanthranilate. L-Formylkynurenine + H2O <=> Formylanthranilate + L-Alanine (R03936, EC 3.7.1.3). Catalysed by kynureninase: ALSL_1207.
* L-Kynurenine => Anthranilate. L-Kynurenine + H2O <=> Anthranilate + L-Alanine (R00987, EC 3.7.1.3). Catalysed by kynureninase: ALSL_1207.
* 3-Hydroxykynurenamine => 4,8-Dihydroxyquinoline. 3-Hydroxykynurenamine + Oxygen <=> 4,8-Dihydroxyquinoline + Ammonia + Hydrogen peroxide (R04907, EC 1.4.3.4). Catalysed by monoamine oxidase: ALSL_0787.
* 2-Oxoadipate => Glutaryl-CoA. 2-Oxoadipate + CoA + NAD+ <=> Glutaryl-CoA + CO2 + NADH + H+ (R01933, EC 1.2.1.-). Catalysed by dihydrolipoyl dehydrogenase: ALSL_0626, ALSL_0846; 2-oxoglutarate dehydrogenase E2 component (dihydrolipoamide succinyltransferase): ALSL_0627.
* Glutaryl-CoA => Crotonoyl-CoA. Glutaryl-CoA + Electron-transferring flavoprotein <=> Crotonoyl-CoA + Reduced electron-transferring flavoprotein + CO2 (R02488, EC 1.3.8.6). Catalysed by glutaryl-CoA dehydrogenase: ALSL_1590.
* Crotonoyl-CoA => (S)-3-Hydroxybutanoyl-CoA. (S)-3-Hydroxybutanoyl-CoA <=> Crotonoyl-CoA + H2O (R03026, EC 4.2.1.17). Catalysed by 3-hydroxyacyl-CoA dehydrogenase / enoyl-CoA hydratase / 3-hydroxybutyryl-CoA epimerase: ALSL_1954.
* (S)-3-Hydroxybutanoyl-CoA => Acetoacetyl-CoA. (S)-3-Hydroxybutanoyl-CoA + NAD+ <=> Acetoacetyl-CoA + NADH + H+ (R01975, EC 1.1.1.35). Catalysed by 3-hydroxyacyl-CoA dehydrogenase / enoyl-CoA hydratase / 3-hydroxybutyryl-CoA epimerase: ALSL_1954.
* Acetoacetyl-CoA => Acetyl-CoA. 2 Acetyl-CoA <=> CoA + Acetoacetyl-CoA (R00238, EC 2.3.1.9). Catalysed by acetyl-CoA C-acetyltransferase: ALSL_0052, ALSL_1833.
* 5-Hydroxykynurenamine => 4,6-Dihydroxyquinoline. 5-Hydroxykynurenamine + H2O + Oxygen <=> 4,6-Dihydroxyquinoline + Ammonia + Hydrogen peroxide + H2O (R04908, EC 1.4.3.4). Catalysed by monoamine oxidase: ALSL_0787.
* Serotonin => 5-Hydroxyindoleacetaldehyde. Serotonin + H2O + Oxygen <=> 5-Hydroxyindoleacetaldehyde + Ammonia + Hydrogen peroxide (R02908, EC 1.4.3.4). Catalysed by monoamine oxidase: ALSL_0787.
* Tryptamine => Indole-3-acetaldehyde. Tryptamine + H2O + Oxygen <=> Indole-3-acetaldehyde + Ammonia + Hydrogen peroxide (R02173, EC 1.4.3.4). Catalysed by monoamine oxidase: ALSL_0787.
